A KEGG organism pathway
Organism: Paenibacillus cellulosilyticus (Prokaryotes > Bacteria > Bacilli > Paenibacillus)
Projected from a reference pathway through KEGG orthologs, so not all of it need apply to this organism.

## Reaction sequence 1
Step 1: Acetyl-[acyl-carrier protein] + Malonyl-[acyl-carrier protein] => Acetoacetyl-[acp]. Acetyl-[acyl-carrier protein] + Malonyl-[acyl-carrier protein] <=> Acetoacetyl-[acp] + CO2 + Acyl-carrier protein (R04355, EC 2.3.1.179). Catalysed by 3-oxoacyl-[acyl-carrier-protein] synthase II: HUB94_18045, fabF (HUB94_18920), fabF (HUB94_19875), HUB94_04195, HUB94_04205.
Step 2: Acetoacetyl-[acp] <=> (3R)-3-Hydroxybutanoyl-[acyl-carrier protein]. (3R)-3-Hydroxybutanoyl-[acyl-carrier protein] + NADP+ <=> Acetoacetyl-[acp] + NADPH + H+ (R04533, EC 1.1.1.100). Catalysed by 3-oxoacyl-[acyl-carrier protein] reductase: HUB94_15870, HUB94_16130, fabG (HUB94_18430), fabG (HUB94_18930), HUB94_22125, HUB94_28975, HUB94_06840, HUB94_25585.
Step 3: (3R)-3-Hydroxybutanoyl-[acyl-carrier protein] <=> But-2-enoyl-[acyl-carrier protein]. (3R)-3-Hydroxybutanoyl-[acyl-carrier protein] <=> But-2-enoyl-[acyl-carrier protein] + H2O (R04428, EC 4.2.1.59). Catalysed by 3-hydroxyacyl-[acyl-carrier-protein] dehydratase: fabZ (HUB94_18020), fabZ (HUB94_27150), HUB94_03950, HUB94_03955, fabZ (HUB94_06800).
Step 4: But-2-enoyl-[acyl-carrier protein] <=> Butyryl-[acp]. Butyryl-[acp] + NAD+ <=> But-2-enoyl-[acyl-carrier protein] + NADH + H+ (R04429, EC 1.3.1.9). Catalysed by enoyl-[acyl-carrier protein] reductase I: fabI (HUB94_06085); enoyl-[acyl-carrier protein] reductase / trans-2-enoyl-CoA reductase (NAD+): HUB94_10835. Alternatively: Butyryl-[acp] + NADP+ <=> But-2-enoyl-[acyl-carrier protein] + NADPH + H+ (R04430, EC 1.3.1.10). Catalysed by enoyl-[acyl-carrier protein] reductase I: fabI.
Step 5: Butyryl-[acp] + Malonyl-[acyl-carrier protein] => 3-Oxohexanoyl-[acp]. Butyryl-[acp] + Malonyl-[acyl-carrier protein] <=> 3-Oxohexanoyl-[acp] + CO2 + Acyl-carrier protein (R04952, EC 2.3.1.179). Catalysed by 3-oxoacyl-[acyl-carrier-protein] synthase II: HUB94_18045, fabF, HUB94_04195, HUB94_04205.
Step 6: 3-Oxohexanoyl-[acp] <=> (3R)-3-Hydroxyhexanoyl-[acyl-carrier protein]. (3R)-3-Hydroxyhexanoyl-[acyl-carrier protein] + NADP+ <=> 3-Oxohexanoyl-[acp] + NADPH + H+ (R04953, EC 1.1.1.100). Catalysed by 3-oxoacyl-[acyl-carrier protein] reductase: HUB94_15870, HUB94_16130, fabG, HUB94_22125, HUB94_28975, HUB94_06840, HUB94_25585.
Step 7: (3R)-3-Hydroxyhexanoyl-[acyl-carrier protein] <=> trans-Hex-2-enoyl-[acp]. (3R)-3-Hydroxyhexanoyl-[acyl-carrier protein] <=> trans-Hex-2-enoyl-[acp] + H2O (R04954, EC 4.2.1.59). Catalysed by 3-hydroxyacyl-[acyl-carrier-protein] dehydratase: fabZ, HUB94_03950, HUB94_03955.
Step 8: trans-Hex-2-enoyl-[acp] <=> Hexanoyl-[acp]. Hexanoyl-[acp] + NAD+ <=> trans-Hex-2-enoyl-[acp] + NADH + H+ (R04955, EC 1.3.1.9). Catalysed by enoyl-[acyl-carrier protein] reductase I: fabI; enoyl-[acyl-carrier protein] reductase / trans-2-enoyl-CoA reductase (NAD+): HUB94_10835. Alternatively: Hexanoyl-[acp] + NADP+ <=> trans-Hex-2-enoyl-[acp] + NADPH + H+ (R04956, EC 1.3.1.10). Catalysed by enoyl-[acyl-carrier protein] reductase I: fabI.
Step 9: Hexanoyl-[acp] + Malonyl-[acyl-carrier protein] => 3-Oxooctanoyl-[acp]. Hexanoyl-[acp] + Malonyl-[acyl-carrier protein] <=> 3-Oxooctanoyl-[acp] + CO2 + Acyl-carrier protein (R04957, EC 2.3.1.179). Catalysed by 3-oxoacyl-[acyl-carrier-protein] synthase II: HUB94_18045, fabF, HUB94_04195, HUB94_04205.
Step 10: 3-Oxooctanoyl-[acp] <=> (3R)-3-Hydroxyoctanoyl-[acyl-carrier protein]. (3R)-3-Hydroxyoctanoyl-[acyl-carrier protein] + NADP+ <=> 3-Oxooctanoyl-[acp] + NADPH + H+ (R04536, EC 1.1.1.100). Catalysed by 3-oxoacyl-[acyl-carrier protein] reductase: HUB94_15870, HUB94_16130, fabG, HUB94_22125, HUB94_28975, HUB94_06840, HUB94_25585.
Step 11: (3R)-3-Hydroxyoctanoyl-[acyl-carrier protein] <=> trans-Oct-2-enoyl-[acp]. (3R)-3-Hydroxyoctanoyl-[acyl-carrier protein] <=> trans-Oct-2-enoyl-[acp] + H2O (R04537, EC 4.2.1.59). Catalysed by 3-hydroxyacyl-[acyl-carrier-protein] dehydratase: fabZ, HUB94_03950, HUB94_03955.
Step 12: trans-Oct-2-enoyl-[acp] <=> Octanoyl-[acp]. Octanoyl-[acp] + NAD+ <=> trans-Oct-2-enoyl-[acp] + NADH + H+ (R04958, EC 1.3.1.9). Catalysed by enoyl-[acyl-carrier protein] reductase I: fabI; enoyl-[acyl-carrier protein] reductase / trans-2-enoyl-CoA reductase (NAD+): HUB94_10835. Alternatively: Octanoyl-[acp] + NADP+ <=> trans-Oct-2-enoyl-[acp] + NADPH + H+ (R04959, EC 1.3.1.10). Catalysed by enoyl-[acyl-carrier protein] reductase I: fabI.
Step 13: Octanoyl-[acp] + Malonyl-[acyl-carrier protein] => 3-Oxodecanoyl-[acp]. Octanoyl-[acp] + Malonyl-[acyl-carrier protein] <=> 3-Oxodecanoyl-[acp] + CO2 + Acyl-carrier protein (R04960, EC 2.3.1.179). Catalysed by 3-oxoacyl-[acyl-carrier-protein] synthase II: HUB94_18045, fabF, HUB94_04195, HUB94_04205.
Step 14: 3-Oxodecanoyl-[acp] <=> (3R)-3-Hydroxydecanoyl-[acyl-carrier protein]. (3R)-3-Hydroxydecanoyl-[acyl-carrier protein] + NADP+ <=> 3-Oxodecanoyl-[acp] + NADPH (R04534, EC 1.1.1.100). Catalysed by 3-oxoacyl-[acyl-carrier protein] reductase: HUB94_15870, HUB94_16130, fabG, HUB94_22125, HUB94_28975, HUB94_06840, HUB94_25585.
Step 15: (3R)-3-Hydroxydecanoyl-[acyl-carrier protein] <=> trans-Dec-2-enoyl-[acp]. (3R)-3-Hydroxydecanoyl-[acyl-carrier protein] <=> trans-Dec-2-enoyl-[acp] + H2O (R04535, EC 4.2.1.59). Catalysed by 3-hydroxyacyl-[acyl-carrier-protein] dehydratase: fabZ, HUB94_03950, HUB94_03955.
Step 16: trans-Dec-2-enoyl-[acp] <=> Decanoyl-[acp]. Decanoyl-[acp] + NAD+ <=> trans-Dec-2-enoyl-[acp] + NADH + H+ (R04961, EC 1.3.1.9). Catalysed by enoyl-[acyl-carrier protein] reductase I: fabI; enoyl-[acyl-carrier protein] reductase / trans-2-enoyl-CoA reductase (NAD+): HUB94_10835. Alternatively: Decanoyl-[acp] + NADP+ <=> trans-Dec-2-enoyl-[acp] + NADPH + H+ (R04962, EC 1.3.1.10). Catalysed by enoyl-[acyl-carrier protein] reductase I: fabI.
Step 17: Decanoyl-[acp] + Malonyl-[acyl-carrier protein] => 3-Oxododecanoyl-[acp]. Decanoyl-[acp] + Malonyl-[acyl-carrier protein] <=> 3-Oxododecanoyl-[acp] + CO2 + Acyl-carrier protein (R04963, EC 2.3.1.179). Catalysed by 3-oxoacyl-[acyl-carrier-protein] synthase II: HUB94_18045, fabF, HUB94_04195, HUB94_04205.
Step 18: 3-Oxododecanoyl-[acp] <=> (3R)-3-Hydroxydodecanoyl-[acyl-carrier protein]. (3R)-3-Hydroxydodecanoyl-[acyl-carrier protein] + NADP+ <=> 3-Oxododecanoyl-[acp] + NADPH + H+ (R04964, EC 1.1.1.100). Catalysed by 3-oxoacyl-[acyl-carrier protein] reductase: HUB94_15870, HUB94_16130, fabG, HUB94_22125, HUB94_28975, HUB94_06840, HUB94_25585.
Step 19: (3R)-3-Hydroxydodecanoyl-[acyl-carrier protein] <=> trans-Dodec-2-enoyl-[acp]. (3R)-3-Hydroxydodecanoyl-[acyl-carrier protein] <=> trans-Dodec-2-enoyl-[acp] + H2O (R04965, EC 4.2.1.59). Catalysed by 3-hydroxyacyl-[acyl-carrier-protein] dehydratase: fabZ, HUB94_03950, HUB94_03955.
Step 20: trans-Dodec-2-enoyl-[acp] <=> Dodecanoyl-[acyl-carrier protein]. Dodecanoyl-[acyl-carrier protein] + NAD+ <=> trans-Dodec-2-enoyl-[acp] + NADH + H+ (R04724, EC 1.3.1.9). Catalysed by enoyl-[acyl-carrier protein] reductase I: fabI; enoyl-[acyl-carrier protein] reductase / trans-2-enoyl-CoA reductase (NAD+): HUB94_10835. Alternatively: Dodecanoyl-[acyl-carrier protein] + NADP+ <=> trans-Dodec-2-enoyl-[acp] + NADPH + H+ (R04725, EC 1.3.1.10). Catalysed by enoyl-[acyl-carrier protein] reductase I: fabI.
Step 21: Dodecanoyl-[acyl-carrier protein] + Malonyl-[acyl-carrier protein] => 3-Oxotetradecanoyl-[acp]. Dodecanoyl-[acyl-carrier protein] + Malonyl-[acyl-carrier protein] <=> 3-Oxotetradecanoyl-[acp] + CO2 + Acyl-carrier protein (R04726, EC 2.3.1.179). Catalysed by 3-oxoacyl-[acyl-carrier-protein] synthase II: HUB94_18045, fabF, HUB94_04195, HUB94_04205.
Step 22: 3-Oxotetradecanoyl-[acp] <=> (3R)-3-Hydroxytetradecanoyl-[acyl-carrier protein]. (3R)-3-Hydroxytetradecanoyl-[acyl-carrier protein] + NADP+ <=> 3-Oxotetradecanoyl-[acp] + NADPH + H+ (R04566, EC 1.1.1.100). Catalysed by 3-oxoacyl-[acyl-carrier protein] reductase: HUB94_15870, HUB94_16130, fabG, HUB94_22125, HUB94_28975, HUB94_06840, HUB94_25585.
Step 23: (3R)-3-Hydroxytetradecanoyl-[acyl-carrier protein] <=> trans-Tetradec-2-enoyl-[acp]. (3R)-3-Hydroxytetradecanoyl-[acyl-carrier protein] <=> trans-Tetradec-2-enoyl-[acp] + H2O (R04568, EC 4.2.1.59). Catalysed by 3-hydroxyacyl-[acyl-carrier-protein] dehydratase: fabZ, HUB94_03950, HUB94_03955.
Step 24: trans-Tetradec-2-enoyl-[acp] <=> Tetradecanoyl-[acp]. Tetradecanoyl-[acp] + NAD+ <=> trans-Tetradec-2-enoyl-[acp] + NADH + H+ (R04966, EC 1.3.1.9). Catalysed by enoyl-[acyl-carrier protein] reductase I: fabI; enoyl-[acyl-carrier protein] reductase / trans-2-enoyl-CoA reductase (NAD+): HUB94_10835. Alternatively: Tetradecanoyl-[acp] + NADP+ <=> trans-Tetradec-2-enoyl-[acp] + NADPH + H+ (R04967, EC 1.3.1.10). Catalysed by enoyl-[acyl-carrier protein] reductase I: fabI.
Step 25: Tetradecanoyl-[acp] + Malonyl-[acyl-carrier protein] => 3-Oxohexadecanoyl-[acp]. Tetradecanoyl-[acp] + Malonyl-[acyl-carrier protein] <=> 3-Oxohexadecanoyl-[acp] + CO2 + Acyl-carrier protein (R04968, EC 2.3.1.179). Catalysed by 3-oxoacyl-[acyl-carrier-protein] synthase II: HUB94_18045, fabF, HUB94_04195, HUB94_04205.
Step 26: 3-Oxohexadecanoyl-[acp] <=> (3R)-3-Hydroxypalmitoyl-[acyl-carrier protein]. (3R)-3-Hydroxypalmitoyl-[acyl-carrier protein] + NADP+ <=> 3-Oxohexadecanoyl-[acp] + NADPH + H+ (R04543, EC 1.1.1.100). Catalysed by 3-oxoacyl-[acyl-carrier protein] reductase: HUB94_15870, HUB94_16130, fabG, HUB94_22125, HUB94_28975, HUB94_06840, HUB94_25585.
Step 27: (3R)-3-Hydroxypalmitoyl-[acyl-carrier protein] <=> trans-Hexadec-2-enoyl-[acp]. (3R)-3-Hydroxypalmitoyl-[acyl-carrier protein] <=> trans-Hexadec-2-enoyl-[acp] + H2O (R04544, EC 4.2.1.59). Catalysed by 3-hydroxyacyl-[acyl-carrier-protein] dehydratase: fabZ, HUB94_03950, HUB94_03955.
Step 28: trans-Hexadec-2-enoyl-[acp] <=> Hexadecanoyl-[acp]. Hexadecanoyl-[acp] + NAD+ <=> trans-Hexadec-2-enoyl-[acp] + NADH + H+ (R04969, EC 1.3.1.9). Catalysed by enoyl-[acyl-carrier protein] reductase I: fabI; enoyl-[acyl-carrier protein] reductase / trans-2-enoyl-CoA reductase (NAD+): HUB94_10835. Alternatively: Hexadecanoyl-[acp] + NADP+ <=> trans-Hexadec-2-enoyl-[acp] + NADPH + H+ (R04970, EC 1.3.1.10). Catalysed by enoyl-[acyl-carrier protein] reductase I: fabI.

## Reaction sequence 2 (genes listed for only part of it)
Step 1: Acetyl-CoA <=> Malonyl-CoA. ATP + Acetyl-CoA + HCO3- <=> ADP + Orthophosphate + Malonyl-CoA (R00742, EC 6.4.1.2). Catalysed by acetyl-CoA carboxylase, biotin carboxylase subunit: accC (HUB94_13515); acetyl-CoA carboxylase carboxyl transferase subunit alpha: HUB94_19830; acetyl-CoA carboxylase carboxyl transferase subunit beta: HUB94_19835; acetyl-CoA carboxylase biotin carboxyl carrier protein: HUB94_28855, accB (HUB94_13510).
Step 2: Malonyl-CoA => Malonyl-[acyl-carrier protein]. Malonyl-CoA + Acyl-carrier protein <=> CoA + Malonyl-[acyl-carrier protein] (R01626, EC 2.3.1.39). Catalysed by [acyl-carrier-protein] S-malonyltransferase: HUB94_17070, fabD (HUB94_17105), HUB94_17810, fabD (HUB94_18935), HUB94_08785.
Step 3: From the substrate of step 1: Acetyl-CoA => Acetyl-[acyl-carrier protein]. Reaction R01624. No gene is listed for this step.
Step 4: Acetyl-[acyl-carrier protein] + Malonyl-[acyl-carrier protein] => Acetoacetyl-[acp]. Reaction R04355 (HUB94_18045, fabF, HUB94_04195, HUB94_04205), as in step 1 of reaction sequence 1.
* Alternative to steps 3-4: Acetyl-CoA + Malonyl-[acyl-carrier protein] => Acetoacetyl-[acp]. Acetyl-CoA + Malonyl-[acyl-carrier protein] <=> Acetoacetyl-[acp] + CoA + CO2 (R10707, EC 2.3.1.180). Catalysed by 3-oxoacyl-[acyl-carrier-protein] synthase III: HUB94_18940, HUB94_26835, HUB94_08700.

## Further reactions
* Hexadecanoic acid => Palmitoyl-CoA. ATP + Hexadecanoic acid + CoA <=> AMP + Palmitoyl-CoA + Diphosphate (R01280, EC 6.2.1.3). Catalysed by long-chain-fatty-acid---CoA ligase: HUB94_16010, HUB94_04245, HUB94_05685, HUB94_12000.
* Acyl-[acyl-carrier protein] + Malonyl-[acyl-carrier protein] => 3-Oxoacyl-[acyl-carrier protein]. Acyl-[acyl-carrier protein] + Malonyl-[acyl-carrier protein] <=> 3-Oxoacyl-[acyl-carrier protein] + CO2 + Acyl-carrier protein (R02768, EC 2.3.1.179). Catalysed by 3-oxoacyl-[acyl-carrier-protein] synthase II: HUB94_18045, fabF, HUB94_04195, HUB94_04205.
* 3-Oxoacyl-[acyl-carrier protein] <=> (3R)-3-Hydroxyacyl-[acyl-carrier protein]. (3R)-3-Hydroxyacyl-[acyl-carrier protein] + NADP+ <=> 3-Oxoacyl-[acyl-carrier protein] + NADPH + H+ (R02767, EC 1.1.1.100). Catalysed by 3-oxoacyl-[acyl-carrier protein] reductase: HUB94_15870, HUB94_16130, fabG, HUB94_22125, HUB94_28975, HUB94_06840, HUB94_25585.
* (3R)-3-Hydroxyacyl-[acyl-carrier protein] <=> trans-2,3-Dehydroacyl-[acyl-carrier protein]. (3R)-3-Hydroxyacyl-[acyl-carrier protein] <=> trans-2,3-Dehydroacyl-[acyl-carrier protein] + H2O (R10208, EC 4.2.1.59). Catalysed by 3-hydroxyacyl-[acyl-carrier-protein] dehydratase: fabZ, HUB94_03950, HUB94_03955.
* trans-2,3-Dehydroacyl-[acyl-carrier protein] <=> Acyl-[acyl-carrier protein]. Acyl-[acyl-carrier protein] + NAD+ <=> trans-2,3-Dehydroacyl-[acyl-carrier protein] + NADH + H+ (R01403, EC 1.3.1.9). Catalysed by enoyl-[acyl-carrier protein] reductase I: fabI; enoyl-[acyl-carrier protein] reductase / trans-2-enoyl-CoA reductase (NAD+): HUB94_10835.
* trans-2,3-Dehydroacyl-[acyl-carrier protein] <=> Acyl-[acyl-carrier protein]. Acyl-[acyl-carrier protein] + NADP+ <=> trans-2,3-Dehydroacyl-[acyl-carrier protein] + NADPH + H+ (R01404, EC 1.3.1.10). Catalysed by enoyl-[acyl-carrier protein] reductase I: fabI.
* Hexadecanoyl-[acp] + Malonyl-[acyl-carrier protein] => 3-Oxostearoyl-[acp]. Hexadecanoyl-[acp] + Malonyl-[acyl-carrier protein] <=> 3-Oxostearoyl-[acp] + Acyl-carrier protein + CO2 (R07762, EC 2.3.1.179). Catalysed by 3-oxoacyl-[acyl-carrier-protein] synthase II: HUB94_18045, fabF, HUB94_04195, HUB94_04205.
* 3-Oxostearoyl-[acp] <=> (3R)-3-Hydroxyoctadecanoyl-[acyl-carrier protein]. 3-Oxostearoyl-[acp] + NADPH + H+ <=> (3R)-3-Hydroxyoctadecanoyl-[acyl-carrier protein] + NADP+ (R07763, EC 1.1.1.100). Catalysed by 3-oxoacyl-[acyl-carrier protein] reductase: HUB94_15870, HUB94_16130, fabG, HUB94_22125, HUB94_28975, HUB94_06840, HUB94_25585.
* (3R)-3-Hydroxyoctadecanoyl-[acyl-carrier protein] <=> (2E)-Octadecenoyl-[acp]. (3R)-3-Hydroxyoctadecanoyl-[acyl-carrier protein] <=> (2E)-Octadecenoyl-[acp] + H2O (R07764, EC 2.3.1.-, 4.2.1.-). Catalysed by 3-hydroxyacyl-[acyl-carrier-protein] dehydratase: fabZ, HUB94_03950, HUB94_03955.
* (2E)-Octadecenoyl-[acp] <=> Octadecanoyl-[acyl-carrier protein]. (2E)-Octadecenoyl-[acp] + NADH + H+ <=> Octadecanoyl-[acyl-carrier protein] + NAD+ (R07765, EC 1.3.1.9). Catalysed by enoyl-[acyl-carrier protein] reductase I: fabI.
* Long-chain fatty acid => Long-chain acyl-CoA. ATP + Long-chain fatty acid + CoA <=> AMP + Diphosphate + Long-chain acyl-CoA (R00390, EC 6.2.1.3). Catalysed by long-chain-fatty-acid---CoA ligase: HUB94_16010, HUB94_04245, HUB94_05685, HUB94_12000.

## Compounds on the reference map, across all species
Acetyl-CoA; Malonyl-CoA; Palmitoyl-CoA; Acyl-[acyl-carrier protein]; Acyl-carrier protein; Hexadecanoic acid; Malonate; Long-chain fatty acid; 3-Oxoacyl-[acyl-carrier protein]; trans-2,3-Dehydroacyl-[acyl-carrier protein]; (9Z)-Octadecenoic acid; Oleoyl-[acyl-carrier protein]; Malonyl-[acyl-carrier protein]; (3R)-3-Hydroxyacyl-[acyl-carrier protein]; Octadecanoic acid; Decanoic acid; Dodecanoic acid; Long-chain acyl-CoA; Acetyl-[acyl-carrier protein]; Octadecanoyl-[acyl-carrier protein]; cis-Dec-3-enoyl-[acp]; But-2-enoyl-[acyl-carrier protein]; (3R)-3-Hydroxybutanoyl-[acyl-carrier protein]; (3R)-3-Hydroxydecanoyl-[acyl-carrier protein]; (3R)-3-Hydroxyoctanoyl-[acyl-carrier protein]; (3R)-3-Hydroxypalmitoyl-[acyl-carrier protein]; (3R)-3-Hydroxytetradecanoyl-[acyl-carrier protein]; Dodecanoyl-[acyl-carrier protein]; Acetoacetyl-[acp]; Butyryl-[acp]; 3-Oxohexanoyl-[acp]; (3R)-3-Hydroxyhexanoyl-[acyl-carrier protein]; trans-Hex-2-enoyl-[acp]; Hexanoyl-[acp]; 3-Oxooctanoyl-[acp]; trans-Oct-2-enoyl-[acp]; Octanoyl-[acp]; 3-Oxodecanoyl-[acp]; trans-Dec-2-enoyl-[acp]; Decanoyl-[acp]; 3-Oxododecanoyl-[acp]; (3R)-3-Hydroxydodecanoyl-[acyl-carrier protein]; trans-Dodec-2-enoyl-[acp]; 3-Oxotetradecanoyl-[acp]; trans-Tetradec-2-enoyl-[acp]; Tetradecanoyl-[acp]; 3-Oxohexadecanoyl-[acp]; trans-Hexadec-2-enoyl-[acp]; Hexadecanoyl-[acp]; Octanoic acid; Tetradecanoic acid; (9Z)-Hexadecenoic acid; 3-Oxostearoyl-[acp]; (3R)-3-Hydroxyoctadecanoyl-[acyl-carrier protein]; (2E)-Octadecenoyl-[acp]; Hexadecenoyl-[acyl-carrier protein]; Long-chain acyl-[acyl-carrier protein]; n-7 Unsaturated acyl-[acyl-carrier protein]

The pathway described above: Fatty acid biosynthesis - Paenibacillus cellulosilyticus
KEGG pathway pcel00061
Class: Metabolism > Lipid metabolism

## Modules complete in this genome
* beta-Oxidation, acyl-CoA synthesis (M00086)
* Fatty acid biosynthesis, initiation (M00082)
* Fatty acid biosynthesis, elongation (M00083)

## Related pathways
* Citrate cycle (TCA cycle); Fatty acid elongation; Fatty acid degradation; Mycolic acid biosynthesis; beta-Alanine metabolism; Glycerolipid metabolism; Glycerophospholipid metabolism; Pyruvate metabolism; Lipoic acid metabolism
